PlantSEED subsystem: Ethanol Degradation

Organism: Arabidopsis thaliana. PlantSEED functional roles with their genes and reactions.

Alcohol dehydrogenase (EC 1.1.1.1) [cytosol]
  genes: CAD3 (AT2G21890), ELI3-2 (AT4G37990), CAD9 (AT4G39330), CAD2 (AT2G21730), ELI3-1 (AT4G37980), ATCAD4 (AT3G19450), CAD6 (AT4G37970), CAD5 (AT4G34230), CAD1 (AT1G72680), ADH1 (AT1G77120)
  NAD + Ethanol <=> NADH + H+ + Acetaldehyde
  references: PMID 11038530, PMID 7638158, PMID 14996219, PMID 20829305, PMID 7630954, PMID 11038530, PMID 7638158, PMID 10579494, PMID 12805615, PMID 1643282, PMID 16633561, PMID 19267902, PMID 20078778, PMID 7870825, PMID 9526508, PMID 1643282, PMID 16633561, PMID 17287892, PMID 20078778, PMID 20829305, PMID 23296200, PMID 10579494, PMID 8219046, PMID 10517834, PMID 11402202, PMID 12231733, PMID 1643282, PMID 2034210, PMID 2277648, PMID 2319942, PMID 23707506, PMID 2937058
Aldehyde dehydrogenase (EC 1.2.1.3) [cytosol, mitochondria, plastid]
  genes: ALDH3H1 (AT1G44170), ALDH2B4 (AT3G48000), ALDH3F1 (AT4G36250), ALDH3I1 (AT4G34240), ALDH2B7 (AT1G23800), ALDH7B4 (AT1G54100)
  H2O + NAD + Acetaldehyde => NADH + Acetate + 2 H+
  references: PMID 11849595, PMID 15830124, PMID 21166653, PMID 22442412, PMID 24463048, PMID 10831839, PMID 11999848, PMID 14729911, PMID 19320993, PMID 11849595, PMID 15830124, PMID 15830124, PMID 11999848, PMID 14729911, PMID 15830124
Acetyl-coenzyme A synthetase (EC 6.2.1.1) [plastid]
  genes: ACS (AT5G36880)
  ATP + CoA + Acetate <=> PPi + AMP + Acetyl-CoA
  references: PMID 10859180, PMID 12051672, PMID 16262711

Class: Other

MetaCyc pathways covered: ethanol degradation II